Pathway: Phenylalanine metabolism - Flavobacterium agricola
KEGG pathway fag00360
Organism: Flavobacterium agricola (Prokaryotes > Bacteria > Bacteroidota > Flavobacterium)
Derived from the reference map by orthology, which does not show that the pathway is active here.
Only part of this genome's gene assignments is listed here.
Class: Metabolism > Amino acid metabolism

Reactions
* Phenylacetic acid => Phenylacetyl-CoA. ATP + Phenylacetic acid + CoA <=> AMP + Diphosphate + Phenylacetyl-CoA (R02539, EC 6.2.1.30). Catalysed by phenylacetate-CoA ligase: K5I29_10840.
* (3S)-3-Hydroxyadipyl-CoA => 3-Oxoadipyl-CoA. (3S)-3-Hydroxyadipyl-CoA + NAD+ <=> 3-Oxoadipyl-CoA + NADH + H+ (R06941, EC 1.1.1.157). Catalysed by 3-hydroxybutyryl-CoA dehydrogenase: K5I29_02790, K5I29_06365.
* Phenylpyruvate <=> L-Phenylalanine. L-Phenylalanine + 2-Oxoglutarate <=> Phenylpyruvate + L-Glutamate (R00694, EC 2.6.1.1, 2.6.1.9). Catalysed by aspartate aminotransferase: K5I29_09215; histidinol-phosphate aminotransferase: hisC (K5I29_06185).
